Calvin cycle in Epibacterium ulvae

Class: Carbohydrate biosynthesis. Proteins placed by automatic annotation (unreviewed entries).

Member: fructose-bisphosphate aldolase (EC 4.1.2.13). Genes: SAMN04488118_107148 (A0A1G5R291)
  beta-D-fructose 1,6-bisphosphate = D-glyceraldehyde 3-phosphate + dihydroxyacetone phosphate [RHEA:14729]
Other members. Genes: SAMN04488118_11654 (A0A1G5RGH4)
